Organism: Salvia bowleyana
Source: MapMan bin assignment (PLAZA 5.0)

Genes assigned to this bin (3):
- SalBow5G1150
- SalBow6G1331
- SalBow6G6066

MapMan bin: Phytohormone action > auxin > perception and signal transduction > signal mediator (ARF7/ARF19)
Identifier: 11.2.2.4
Parent bin: Phytohormone action > auxin > perception and signal transduction
